Amino acid metabolism > biosynthesis > glutamate family > histidine > histidinol-phosphate aminotransferase
Triticum aestivum, MapMan bin assignment (PLAZA 5.0)

Identifier: 4.1.1.2.7
Parent bin: Amino acid metabolism > biosynthesis > glutamate family > histidine

Genes assigned to this bin (3):
- LOC123128149 (histidinol-phosphate aminotransferase, chloroplastic)
- LOC123137945 (histidinol-phosphate aminotransferase, chloroplastic)
- LOC123145245 (histidinol-phosphate aminotransferase, chloroplastic)
